Solute transport > carrier-mediated transport > ZIP family > metal cation transporter (ZIP)
Utricularia gibba, MapMan bin assignment (PLAZA 5.0)

Identifier: 24.2.11.1
Parent bin: Solute transport > carrier-mediated transport > ZIP family

Genes assigned to this bin (11):
- unitig_0.g717
- unitig_21.g20197
- unitig_21.g20198
- unitig_21.g20199
- unitig_21.g20203
- unitig_21.g20204
- unitig_32.g11020
- unitig_37.g12197
- unitig_62.g23298
- unitig_747.g22043
- unitig_748.g8021
